A KEGG organism pathway
Organism: Enterococcus silesiacus (Prokaryotes > Bacteria > Bacilli > Enterococcus)
Genes are placed on KEGG's reference pathway by orthology. The organism may not use every step.

[Interactions and regulation (reference wiring, genes placed by orthology)]
- Orthophosphate is linked to ATZ33_04045 [phoR] (relation type not given).
- ATZ33_04045 [phoR] activates ATZ33_04050 [phoB1] group (ATZ33_04050 [phoB1], ATZ33_12235 [phoB1], ATZ33_01015 [phoB1], ATZ33_06215 [phoB1], ATZ33_16930 [phoB1], ATZ33_08255 [phoB1]) by phosphorylation.
- Potassium cation activates ATZ33_10655 [kdpD].
- ATZ33_10655 [kdpD] activates ATZ33_10650 [kdpE] by phosphorylation.
- ATZ33_10650 [kdpE] induces expression of ATZ33_10670 [kdpA], ATZ33_10665 [kdpB] and ATZ33_10660 [kdpC].
- Bacitracin/Ramoplanin A2/Vancomycin is linked to ATZ33_09810 [liaS] (relation type not given).
- ATZ33_09810 [liaS] activates ATZ33_09805 [liaR] by phosphorylation.
- ATZ33_09805 [liaR] induces expression of ATZ33_09810 [liaS] and ATZ33_09805 [liaR].
- ATZ33_14445 [desK] activates ATZ33_14450 [desR] by phosphorylation.
- ATZ33_02600 [vicK] activates ATZ33_02595 [vicR] group (ATZ33_02595 [vicR], ATZ33_14640 [vicR], ATZ33_07325 [vicR], ATZ33_08125 [vicR]) by phosphorylation.
- ATZ33_03070 [atoC] induces expression of ATZ33_10620 [atoD], ATZ33_10615 [atoA] and ATZ33_10610 [ACAT].
- Bacitracin is linked to the complex of ATZ33_12605 [braE] + ATZ33_12610 [braD] (relation type not given).
- ATZ33_04650 [ciaH] inhibits ATZ33_04655 [ciaR].
- ATZ33_04655 [ciaR] induces expression of ATZ33_04655 [ciaR] and ATZ33_04650 [ciaH].
- ATZ33_03045 [arlS] activates ATZ33_03040 [arlR]/ATZ33_14460 [arlR] by phosphorylation.
- ATZ33_06025 [agrC] group (ATZ33_06025 [agrC], ATZ33_12725 [agrC], ATZ33_01060 [agrC], ATZ33_01065 [agrC]) activates ATZ33_12720 [agrA]/ATZ33_06030 [agrA] by phosphorylation.
- ATZ33_11690 [yesM]/ATZ33_07460 [yesM]/ATZ33_12105 [yesM] activates ATZ33_11685 [yesN] group (ATZ33_11685 [yesN], ATZ33_07465 [yesN], ATZ33_04230 [yesN], ATZ33_12110 [yesN]) by phosphorylation.
- ATZ33_12605 [braE] activates ATZ33_16895 [braS]/ATZ33_12615 [braS].
- ATZ33_16895 [braS]/ATZ33_12615 [braS] activates ATZ33_16890 [braR]/ATZ33_12620 [braR] by phosphorylation.
- ATZ33_16890 [braR]/ATZ33_12620 [braR] induces expression of ATZ33_12610 [braD], ATZ33_12605 [braE], ATZ33_09100 [bceA] and ATZ33_09095 [bceB].

[Genes]
- ATZ33_04045: PAS domain-containing sensor histidine kinase [K07636; EC 2.7.13.3]
- ATZ33_04050: two-component system response regulator [K07658]
- ATZ33_12235: transcriptional regulator [K07658]
- ATZ33_01015: hypothetical protein [K07658]
- ATZ33_06215: hypothetical protein [K07658]
- ATZ33_16930: hypothetical protein [K07658]
- ATZ33_08255: hypothetical protein [K07658]
- ATZ33_04040: phosphate ABC transporter substrate-binding protein [K02040]
- ATZ33_01595: phosphate ABC transporter substrate-binding protein [K02040]
- ATZ33_01920: PhoB family transcriptional regulator [K07659]
- ATZ33_15270: serine protease [K04771; EC 3.4.21.107]
- ATZ33_10655: histidine kinase [K07646; EC 2.7.13.3]
- ATZ33_10650: XRE family transcriptional regulator [K07667]
- ATZ33_10670: ATPase [K01546]
- ATZ33_10665: potassium-transporting ATPase subunit B [K01547; EC 7.2.2.6]
- ATZ33_10660: potassium-transporting ATPase [K01548]
- ATZ33_02600: PAS domain-containing sensor histidine kinase [K07652; EC 2.7.13.3]
- ATZ33_02595: PhoP family transcriptional regulator [K07668]
- ATZ33_14640: transcriptional regulator [K07668]
- ATZ33_07325: PhoP family transcriptional regulator [K07668]
- ATZ33_08125: two-component system response regulator [K07668]
- ATZ33_13645: chromosomal replication initiator DnaA [K02313]
- ATZ33_09100: multidrug ABC transporter ATP-binding protein [K11631]
- ATZ33_09095: hypothetical protein [K11632]
- ATZ33_12605: hypothetical protein [K19084]
- ATZ33_12610: bacteriocin ABC transporter ATP-binding protein [K19083]
- ATZ33_16895: histidine kinase [K19081; EC 2.7.13.3]
- ATZ33_12615: hypothetical protein [K19081; EC 2.7.13.3]
- ATZ33_16890: two-component system response regulator [K19082]
- ATZ33_12620: hypothetical protein [K19082]
- ATZ33_09085: D-alanine--poly(phosphoribitol) ligase [K03367; EC 6.1.1.13]
- ATZ33_09080: D-alanyl-lipoteichoic acid biosynthesis protein DltB [K03739]
- ATZ33_09075: D-alanine--poly(phosphoribitol) ligase subunit 2 [K14188; EC 6.1.1.13]
- ATZ33_09070: D-alanyl-lipoteichoic acid biosynthesis protein DltD [K03740]
- ATZ33_04780: hypothetical protein [K14205; EC 2.3.2.3]
- ATZ33_13285: hypothetical protein [K14205; EC 2.3.2.3]
- ATZ33_00365: bacitracin ABC transporter ATP-binding protein [K11635]
- ATZ33_00370: peptide ABC transporter permease [K11636]
- ATZ33_04650: histidine kinase [K14982; EC 2.7.13.3]
- ATZ33_04655: two-component system response regulator [K14983]
- ATZ33_05090: hypothetical protein [K18349]
- ATZ33_03045: histidine kinase [K18940; EC 2.7.13.3]
- ATZ33_03040: PhoB family transcriptional regulator [K18941]
- ATZ33_14460: hypothetical protein [K18941]
- ATZ33_03065: hypothetical protein [K13533; EC 2.7.13.3]
- ATZ33_01955: [citrate [pro-3S]-lyase] ligase [K01910; EC 6.2.1.22]
- ATZ33_01960: citrate lyase ACP [K01646]
- ATZ33_01965: citrate lyase subunit beta [K01644; EC 4.1.3.34]
- ATZ33_01970: citrate lyase subunit alpha [K01643; EC 2.8.3.10]
- ATZ33_01975: ACP synthase CitX [K05964; EC 2.7.7.61]
- ATZ33_01925: triphosphoribosyl-dephospho-CoA synthase [K05966; EC 2.4.2.52]
- ATZ33_16920: malate dehydrogenase [K00027; EC 1.1.1.38]
- ATZ33_12730: hypothetical protein [K07813]
- ATZ33_06025: hypothetical protein [K07706; EC 2.7.13.3]
- ATZ33_12725: hypothetical protein [K07706; EC 2.7.13.3]
- ATZ33_01060: hypothetical protein [K07706; EC 2.7.13.3]
- ATZ33_01065: hypothetical protein [K07706; EC 2.7.13.3]
- ATZ33_12720: two-component system response regulator [K07707]
- ATZ33_06030: hypothetical protein [K07707]
- ATZ33_01625: antiporter [K07784]
- ATZ33_14445: hypothetical protein [K07778; EC 2.7.13.3]
- ATZ33_14450: two-component system response regulator [K07693]
- ATZ33_09810: histidine kinase [K11617; EC 2.7.13.3]
- ATZ33_09805: LuxR family transcriptional regulator [K11618]
- ATZ33_09815: hypothetical protein [K11622]
- ATZ33_09135: transcriptional regulator [K04751]
- ATZ33_18095: glutamine synthetase [K01915; EC 6.3.1.2]
- ATZ33_03070: hypothetical protein [K07714]
- ATZ33_10620: hypothetical protein [K01034; EC 2.8.3.8, 2.8.3.9]
- ATZ33_10615: acetate CoA-transferase [K01035; EC 2.8.3.8, 2.8.3.9]
- ATZ33_10610: acetyl-CoA acetyltransferase [K00626; EC 2.3.1.9]
- ATZ33_00175: RNA polymerase sigma-54 factor [K03092]
- ATZ33_01915: hypothetical protein [K13587; EC 2.7.13.3]
- ATZ33_11690: ATP-binding protein [K07718; EC 2.7.13.3]
- ATZ33_07460: histidine kinase [K07718; EC 2.7.13.3]
- ATZ33_12105: hypothetical protein [K07718; EC 2.7.13.3]
- ATZ33_11685: two-component system response regulator [K07720]
- ATZ33_07465: two-component system response regulator [K07720]
- ATZ33_04230: two-component system response regulator [K07720]
- ATZ33_12110: AraC family transcriptional regulator [K07720]
- ATZ33_00315: cytochrome D ubiquinol oxidase subunit I [K00425; EC 7.1.1.7]
- ATZ33_00320: cytochrome C oxidase assembly protein [K00426; EC 7.1.1.7]
- ATZ33_10040: hypothetical protein [K01791; EC 5.1.3.14]

This pathway is Two-component system - Enterococcus silesiacus.
KEGG pathway ess02020
Class: Environmental Information Processing > Signal transduction
